Phenazine biosynthesis - Pseudomonas luteola
KEGG pathway plul00405
Organism: Pseudomonas luteola (Prokaryotes > Bacteria > other Gammaproteobacteria > Pseudomonas)
Genes are placed on KEGG's reference pathway by orthology. The organism may not use every step.
Class: Metabolism > Biosynthesis of other secondary metabolites

## Reactions
  (5S,6S)-6-Amino-5-hydroxycyclohexa-1,3-diene-1-carboxylate <=> (1R,6S)-6-Amino-5-oxocyclohex-2-ene-1-carboxylate (R09707, EC 5.3.3.17). Catalysed by trans-2,3-dihydro-3-hydroxyanthranilate isomerase: FOB45_10830.
  Chorismate => Anthranilate. Chorismate + L-Glutamine <=> Anthranilate + Pyruvate + L-Glutamate (R00986, EC 4.1.3.27). Catalysed by anthranilate synthase component I: FOB45_07195; anthranilate synthase component II: FOB45_07200.
